Glycolate biosynthesis in Rhodopila globiformis

Class: Organic acid metabolism. Proteins placed by automatic annotation (unreviewed entries).

Sub-pathway: glycolate from 2-phosphoglycolate
Step 1 of 1: phosphoglycolate phosphatase (EC 3.1.3.18). Genes: CCS01_17585 (A0A2S6N9K9)
  2-phosphoglycolate + H2O = glycolate + phosphate [RHEA:14369]
